Predicted complex DCST1-LSMEM2-MOSPD2
Organism: Homo sapiens
Complex Portal accession: CPX-20567

Components:
DCST1 (E3 ubiquitin-protein ligase DCST1, UniProt Q5T197)
LSMEM2 (Leucine-rich single-pass membrane protein 2, UniProt Q8N112)
MOSPD2 (Motile sperm domain-containing protein 2, UniProt Q8NHP6)

hu.MAP: huMAP3_13286.1
Evidence: machine learning method evidence used in automatic assertion (ECO:0008004)